AGORA2 Eggerthia catenaformis OT 569, a genome-scale metabolic model of Eggerthia catenaformis OT 569: subsystems with one or two reactions

Aminobenzoate degradation
1. 4 hydroxybenzoate carboxy lyase phenol forming
   4-hydroxybenzoate + H+ ⇌ CO2 + Phenol  (cytosol)
   Genes: g.32469.CDS.1671

Fatty acid oxidation
1. Acetyl Coenzyme A Acp Transacylase, EC 2.3.1.38
   acyl carrier protein + Acetyl-CoA ⇌ Acetyl-ACP + CoA  (cytosol)
   Genes: g.32469.CDS.1519 and g.32469.CDS.1089
2. Malonyl Coenzyme A-Acp Transacylase, EC 2.3.1.85
   acyl carrier protein + Malonyl-CoA ⇌ CoA + Malonyl-[acyl-carrier protein]  (cytosol)
   Genes: g.32469.CDS.1182

Biotin metabolism
1. biotin-carboxyl-carrier-protein:carbon-dioxide ligase (ADP-forming)
   Holocarboxylase (biotin covalent bound to Lys residue of apoC) + ATP + Bicarbonate → ADP + Carboxybiotin-carboxyl-carrier protein + H+ + phosphate  (cytosol)
   Genes: g.32469.CDS.1375 and g.32469.CDS.1064 and unknown genes

Benzoate degradation
1. 4-carboxymuconolactone decarboxylase, EC 4.1.1.44
   2-Carboxy-2,5-dihydro-5-oxofuran-2-acetate + H+ → 5-Oxo-4,5-dihydrofuran-2-acetate + CO2  (cytosol)
   Genes: g.32469.CDS.384 or g.32469.CDS.316

Heme synthesis
1. Coproporphyrinogen Oxidase (O2 Required), EC 1.3.3.3
   Coproporphyrinogen III + 2 H+ + O2 → 2 CO2 + 2 H2O + Protoporphyrinogen IX  (cytosol)
   Genes: g.32469.CDS.1615

Cholesterol metabolism
1. Dimethylallyltranstransferase, EC 2.5.1.1
   Dimethylallyl diphosphate + Isopentenyl diphosphate → Geranyl diphosphate + Diphosphate  (cytosol)
   Genes: unknown genes and g.32469.CDS.219 and unknown gene
2. Geranyltranstransferase, EC 2.5.1.10
   Geranyl diphosphate + Isopentenyl diphosphate → Farnesyl diphosphate + Diphosphate  (cytosol)
   Genes: g.32469.CDS.219 and unknown genes

Nucleotide sugar metabolism
1. Glucose-1-Phosphate Thymidylyltransferase, EC 2.7.7.24
   dTTP + D-Glucose 1-phosphate + H+ → dTDP-glucose(2-) + Diphosphate  (cytosol)
   Genes: g.32469.CDS.135
2. DTDPglucose 4, 6-Dehydratase, EC 4.2.1.46
   dTDP-glucose(2-) → dTDP-4-dehydro-6-deoxy-alpha-D-glucose(2-) + H2O  (cytosol)
   Genes: g.32469.CDS.440 or g.32469.CDS.881

Ascorbate and aldarate metabolism
1. galactarate dehydratase, EC 4.2.1.42
   D-Galactarate → 5-Dehydro-4-deoxy-D-glucarate + H2O  (cytosol)
   Genes: g.32469.CDS.440 or g.32469.CDS.881

Lipopolysaccharide biosynthesis
1. Glucosyltransferase IV, reversible, EC 2.4.1.-
   phosphate + Sucrose ⇌ D-Fructose + D-Glucose 1-phosphate  (cytosol)
   Genes: g.32469.CDS.1094
2. 3-deoxy-manno-octulosonate cytidylyltransferase, EC 2.7.7.38
   CTP + 3-Deoxy-D-manno-2-octulosonate → CMP-3-deoxy-D-manno-octulosonate + Diphosphate  (cytosol)
   Genes: g.32469.CDS.1232

tRNA Charging
1. Glutamyl-tRNA synthetase, EC 6.1.1.17
   ATP + L-glutamate + tRNA (Glu) → AMP + L-Glutamyl-tRNA(Glu) + Diphosphate  (cytosol)
   Genes: g.32469.CDS.1733

Miscellaneous
1. Carboxylic Acid Dissociation, EC 4.2.1.1
   CO2 + H2O ⇌ H+ + Bicarbonate  (cytosol)

Squalene and cholesterol synthesis
1. Mevalonate Kinase (ATP) Cytosol
   ATP + (R)-mevalonate → (R)-5-phosphonatomevalonate(3-) + ADP + H+  (cytosol)
   Genes: g.32469.CDS.1717 or g.32469.CDS.1190

O-glycan degradation
1. Sialidase, Cytosol (Neu2)
   GT1b + H2O → N-acetylneuraminate + GD1b  (cytosol)
   Genes: g.32469.CDS.1710 or g.32469.CDS.1415 or g.32469.CDS.32

Butanoate metabolism
1. acetoacetyl-CoA reductase reversible
   Acetoacetyl-CoA + H+ + NADPH → (S)-3-hydroxybutanoyl-CoA(4-) + NADP+  (cytosol)
   Genes: g.32469.CDS.1466 or g.32469.CDS.1466

Oxidative phosphorylation
1. Inorganic Diphosphatase, EC 3.6.1.1
   H2O + Diphosphate → H+ + 2 phosphate  (cytosol)
   Genes: g.32469.CDS.1813

Plant polysaccharide degradation
1. raffinose hydrolyzing enzyme, EC 3.2.1.26
   H2O + Raffinose → D-Fructose + Melibiose  (cytosol)
   Genes: g.32469.CDS.1171 or g.32469.CDS.1750 or g.32469.CDS.1055
2. sucrose hydrolyzing enzyme, EC 3.2.1.26
   H2O + Sucrose → D-Fructose + D-glucose  (cytosol)
   Genes: g.32469.CDS.1387

Vitamin A metabolism
1. Retinol Dehydrogenase (All-Trans), EC 1.1.1.1, 1.1.1.105
   NAD+ + All-trans-Retinol ⇌ H+ + NADH + All-trans-Retinal  (cytosol)
   Genes: g.32469.CDS.1382 or g.32469.CDS.1224 or g.32469.CDS.307

Carbon fixation in photosynthetic organisms
1. Sedoheptulose 1,7-bisphosphate 1-phosphohydrolase
   H2O + Sedoheptulose 1,7-bisphosphate → phosphate + Sedoheptulose 7-phosphate  (cytosol)
   Genes: g.32469.CDS.781 or g.32469.CDS.1160

ROS detoxification
1. hydrogen peroxide reductase (thioredoxin), EC 1.11.1.7
   Hydrogen peroxide + Reduced thioredoxin → 2 H2O + Oxidized thioredoxin  (cytosol)
   Genes: g.32469.CDS.763 or g.32469.CDS.229

Others
1. Peptide-methionine thioredoxin-disulfide S-oxidoreductase
   H2O + Peptide-L-methionine + Oxidized thioredoxin ⇌ Peptide-L-methionine (R)-S-oxide + Reduced thioredoxin  (cytosol)
   Genes: g.32469.CDS.519 or g.32469.CDS.364

Sulfur metabolism
1. Thioredoxin reductase (EC 1.8.1.9)
   H+ + NADPH + Oxidized thioredoxin ⇌ NADP+ + Reduced thioredoxin  (cytosol)
   Genes: g.32469.CDS.1238
2. Thiosulfate thiol sulfurtransferase
   2 Reduced glutathione + thiosulfate(2-) ⇌ Oxidized glutathione + Hydrogen sulfide + Sulfite  (cytosol)
   Genes: g.32469.CDS.1360 or g.32469.CDS.1161

Bile acid synthesis
1. Alcohol Dehydrogenase Bile Acid Biosynthesis
   NAD+ + 5beta-cholestane-3alpha,7alpha,26-triol ⇌ H+ + NADH + 3alpha,7alpha-dihydroxy-5beta-cholestan-26-al  (cytosol)
   Genes: g.32469.CDS.1382 or g.32469.CDS.1224 or g.32469.CDS.307